One subsystem of EMBL GEMs Commensalibacter intestini A911, a genome-scale metabolic model of Commensalibacter intestini A911: 11 reactions and 14 genes.
The model file names no subsystems; reactions are grouped by the subsystem or pathway that their identifiers have in BiGG, VMH, KEGG or MetaCyc, so a group may be only a fragment of its pathway.

- Acetate + ATP <=> Acetyl phosphate + ADP in the cytosol. Acetate kinase (EC 2.7.2.15), encoded by WP_008853777.1.
- Acetyl-CoA + Phosphate <=> Acetyl phosphate + CoA in the cytosol. Phosphotransacetylase (EC 2.3.1.8), encoded by WP_008854290.1.
- Reduced glutathione + D-Lactaldehyde + NAD+ <=> H+ + (R)-S-Lactoylglutathione + NADH in the cytosol. D-Lactaldehyde NAD+ oxidoreductase (glutathione-formylating), no gene assigned.
- D-Lactate + NAD+ <=> H+ + NADH + Pyruvate in the cytosol. D-lactate dehydrogenase (EC 1.1.1.28), encoded by WP_008853480.1.
- CoA + Pyruvate => Acetyl-CoA + Formate in the cytosol. Pyruvate formate lyase (EC 2.3.1.54), encoded by WP_008854719.1 or (WP_008853532.1 and WP_008853533.1) or (WP_008854719.1 and WP_040364234.1).
- Acetaldehyde + CoA + NAD+ <=> Acetyl-CoA + H+ + NADH in the cytosol. Acetaldehyde dehydrogenase (acetylating) (EC 1.2.1.10), encoded by WP_008854906.1.
- Acetyl-CoA + 2 H+ + 2 NADH => CoA + Ethanol + 2 NAD+ in the cytosol. Acetaldehyde dehydrogenase, encoded by WP_008854906.1.
- Ethanol + NAD+ <=> Acetaldehyde + H+ + NADH in the cytosol. Alcohol dehydrogenase (ethanol) (EC 1.1.1.71), encoded by WP_008854531.1 or WP_008854906.1.
- CoA + H+ + Pyruvate + Flavodoxin (oxidized) - obsolete => Acetyl-CoA + CO2 + Flavodoxin (reduced) - obsolete in the cytosol. Pyruvate flavodoxin oxidoreductase (EC 1.2.7.-, 1.2.7.1), encoded by WP_083813316.1 and WP_083813400.1.
- CoA + 2 Flavodoxin semi oxidized + Pyruvate => Acetyl-CoA + CO2 + 2 Flavodoxin reduced + H+ in the cytosol. Pyruvate synthase, encoded by WP_040364189.1.
- H+ + Pyruvate => Acetaldehyde + CO2 in the cytosol. Pyruvate decarboxylase (EC 4.1.1.1), encoded by WP_008853255.1 or WP_008854413.1.

Subsystem: Pyruvate metabolism